Glycolysis / Gluconeogenesis in Bacillus lonarensis 25nlg
Subsystem of EMBL GEMs Bacillus lonarensis 25nlg, a genome-scale metabolic model of Bacillus lonarensis 25nlg. It holds 19 reactions and 20 genes.
The model file names no subsystems; reactions are grouped by the subsystem or pathway that their identifiers have in BiGG, VMH, KEGG or MetaCyc, so a group may be only a fragment of its pathway.

- Ethanol + Nicotinamide adenine dinucleotide phosphate ⇌ Acetaldehyde + H+ + Nicotinamide adenine dinucleotide phosphate - reduced in the cytosol. Alcohol dehydrogenase (ethanol, NADP) (EC 1.1.1.1, 1.1.1.184, 1.1.1.2), encoded by WP_090774839.1.
- D-Glycerate 2-phosphate ⇌ H2O + Phosphoenolpyruvate in the cytosol. Enolase (EC 4.2.1.11), encoded by WP_090775294.1.
- ADP + H+ + Phosphoenolpyruvate → ATP + Pyruvate in the cytosol. Pyruvate kinase (EC 2.7.1.40), encoded by WP_090774508.1.
- L-Lactate + Nicotinamide adenine dinucleotide ⇌ H+ + Nicotinamide adenine dinucleotide - reduced + Pyruvate in the cytosol. L-lactate dehydrogenase (EC 1.1.1.27), encoded by WP_090775812.1.
- Coenzyme A + Nicotinamide adenine dinucleotide + Pyruvate → Acetyl-CoA + CO2 + Nicotinamide adenine dinucleotide - reduced in the cytosol. Pyruvate dehydrogenase (EC 2.3.1.12), encoded by (WP_090775512.1 and WP_090775513.1 and WP_090775514.1) or (WP_090775511.1 and WP_090775512.1 and WP_090775513.1 and WP_090775514.1).
- Nicotinamide adenine dinucleotide + Dihydrolipolprotein → H+ + Nicotinamide adenine dinucleotide - reduced + Lipoylprotein in the cytosol. Glycine-cleavage complex (EC 1.8.1.4), encoded by WP_090775514.1.
- D-Glycerate 2-phosphate ⇌ 3-Phospho-D-glycerate in the cytosol. Phosphoglycerate mutase (EC 5.4.2.12), encoded by WP_090775159.1.
- D-Fructose 1,6-bisphosphate ⇌ Dihydroxyacetone phosphate + Glyceraldehyde 3-phosphate in the cytosol. Fructose-bisphosphate aldolase (EC 4.1.2.13), encoded by WP_090774675.1.
- Dihydroxyacetone phosphate ⇌ Glyceraldehyde 3-phosphate in the cytosol. Triose-phosphate isomerase (EC 5.3.1.1), encoded by WP_090775296.1.
- Glyceraldehyde 3-phosphate + Nicotinamide adenine dinucleotide + Phosphate ⇌ 3-Phospho-D-glyceroyl phosphate + H+ + Nicotinamide adenine dinucleotide - reduced in the cytosol. Glyceraldehyde-3-phosphate dehydrogenase (EC 1.2.1.59), encoded by WP_090774523.1 or WP_090775298.1.
- 3-Phospho-D-glyceroyl phosphate + H+ + Nicotinamide adenine dinucleotide phosphate - reduced → Glyceraldehyde 3-phosphate + Nicotinamide adenine dinucleotide phosphate + Phosphate in the cytosol. Glyceraldehyde-3-phosphate dehydrogenase (NAD(P)+) (phosphorylating) (EC 1.2.1.59), encoded by WP_090774523.1.
- D-Fructose 1,6-bisphosphate + H2O → D-Fructose 6-phosphate + Phosphate in the cytosol. Fructose-bisphosphatase (EC 3.1.3.11), encoded by WP_090774678.1 or WP_090776368.1.
- ATP + D-Fructose 6-phosphate → ADP + D-Fructose 1,6-bisphosphate + H+ in the cytosol. Phosphofructokinase (EC 2.7.1.11), encoded by WP_090774507.1.
- D-Glucose 6-phosphate ⇌ D-Fructose 6-phosphate in the cytosol. Glucose-6-phosphate isomerase (EC 5.3.1.9), encoded by WP_090774841.1.
- D-Glucose 6-phosphate + H2O → D-Glucose + Phosphate in the cytosol. Glucose-6-phosphate phosphatase (EC 3.1.3.9), encoded by WP_090775421.1.
- ATP + D-Glucose → ADP + D-Glucose 6-phosphate + H+ in the cytosol. Hexokinase (D-glucose:ATP) (EC 2.7.1.2), encoded by WP_090775520.1.
- Glycogen + Phosphate → D-Glucose 1-phosphate in the cytosol. Glycogen phosphorylase, no gene assigned.
- ATP + D-Glucose 1-phosphate + H+ → ADPglucose + Diphosphate in the cytosol. Glucose-1-phosphate adenylyltransferase (EC 2.7.7.27), no gene assigned.
- ADPglucose → ADP + Glycogen + H+ in the cytosol. Glycogen synthase (ADPGlc) (EC 2.4.1.21), encoded by WP_090774967.1.

Genes: WP_090774839.1, WP_090775294.1, WP_090774675.1, WP_090774678.1, WP_090776368.1, WP_090775421.1, WP_090774523.1, WP_090775298.1, WP_090775514.1, WP_090774967.1, WP_090775520.1, WP_090775812.1, WP_090775512.1, WP_090775513.1, WP_090775511.1, WP_090774507.1, WP_090774841.1, WP_090775159.1, WP_090774508.1, WP_090775296.1